# Glycosaminoglycan biosynthesis - chondroitin sulfate / dermatan sulfate - Raja brachyura (blonde ray)
KEGG pathway rbra00532
Organism: Raja brachyura (blonde ray)
Derived from the reference map by orthology, which does not show that the pathway is active here.
Only part of this genome's gene assignments is listed here.
Class: Metabolism > Glycan biosynthesis and metabolism

Glycosaminoglycans (GAGs) are linear polysaccharide chains consisting of repeating disaccharide units and form proteglycans by covalently attaching to their core proteins. Chondroitin sulfate (CS) is a glycosaminoglycan with the disaccharide unit of beta-D-galactosamine (GalNAc) and beta-D-glucuronic acid (GlcA), and often modified with ester-linked sulfate at certain positions. Dermatan sulfate (DS) is a modified form of CS, in which a portion of D-glucuronate residues is epimerized to L-iduronates (IdoA). CS and DS are linked to serine residues in core proteins via a linkage tetrasaccharide formed by the transfer of xylose and three more residues. The assembly process of CS is initiated by transferring GalNAc residue to the linkage tetrasaccharide. The polymerization is catalyzed by bifunctional enzymes (chondroitin synthases) possessing both beta 1,3 glucuronosyltransferase and beta 1,4 N-acetylgalactosaminyltransferase activities. Chondroitin polymerization also requires the action of the chondroitin polymerizing factor. There are various O-sulfation patterns in CS and DS, where 4-O sulfation and 6-O sulfation of GalNAc and 2-O-sulfation of the uronic acids (GlcA / IdoA) are mainly found.

Genes
chst11 (145377349): chondroitin 4-sulfotransferase 11 [K01017; EC 2.8.2.5]
